Organism: Galdieria sulphuraria
Source: MapMan bin assignment (Mercator4 X4, Ensembl Plants 39)

Genes assigned to this bin (1):
- Gasu_19980 (cyclin-dependent kinase regulatory subunit CKS1)

MapMan bin: Cell cycle > regulation > cyclin-dependent kinase complex > CKS scaffolding component
Identifier: 13.1.2.8
Parent bin: Cell cycle > regulation > cyclin-dependent kinase complex
